7-cyano-7-deazaguanine biosynthesis in Achromobacter animicus

Class: Purine metabolism. Proteins placed by automatic annotation (unreviewed entries).

Member: 6-carboxytetrahydropterin synthase (EC 4.1.2.50). Genes: LMG26690_00762 (A0A6S6Z9X8)
  7,8-dihydroneopterin 3'-triphosphate + H2O = 6-carboxy-5,6,7,8-tetrahydropterin + triphosphate + acetaldehyde + 2 H(+) [RHEA:27966]
Member: 7-carboxy-7-deazaguanine synthase (EC 4.3.99.3). Genes: queE_2 (LMG26690_00761, A0A6S6ZEY9)
  6-carboxy-5,6,7,8-tetrahydropterin + H(+) = 7-carboxy-7-carbaguanine + NH4(+) [RHEA:27974]
Member: 7-cyano-7-deazaguanine synthase (EC 6.3.4.20). Genes: queC (LMG26690_01146, A0A6S6ZFY4)
  7-carboxy-7-carbaguanine + NH4(+) + 2 ATP = 7-cyano-7-carbaguanine + 2 AMP + 2 diphosphate + 2 H(+) [RHEA:27982]
